Organism: Ananas comosus
Source: MapMan bin assignment (PLAZA 5.0)

Regulatory protein (2):
LOC109715172, LOC109725080

MapMan bin: Cell cycle organisation > mitosis and meiosis > sister chromatid separation > meiosis II spindle orientation
Identifier: 13.3.4.6
Parent bin: Cell cycle organisation > mitosis and meiosis > sister chromatid separation
Child terms with annotated genes: Cell cycle organisation > mitosis and meiosis > sister chromatid separation > meiosis II spindle orientation > regulatory protein (JASON) (2)
